# Galactose metabolism - Staphylothermus hellenicus
KEGG pathway shc00052
Organism: Staphylothermus hellenicus (Prokaryotes > Archaea > Thermoproteota > Staphylothermus)
Derived from the reference map by orthology, which does not show that the pathway is active here.
Class: Metabolism > Carbohydrate metabolism

UDP-Gal biosynthesis, Gal => UDP-Gal (module M00554, complete in this genome):
(1) alpha-D-Galactose => alpha-D-Galactose 1-phosphate. ATP + alpha-D-Galactose <=> ADP + alpha-D-Galactose 1-phosphate (R01092, EC 2.7.1.6). Catalysed by galactokinase: Shell_1318.
(2) alpha-D-Galactose 1-phosphate <=> UDP-alpha-D-galactose. UDP-glucose + alpha-D-Galactose 1-phosphate <=> D-Glucose 1-phosphate + UDP-alpha-D-galactose (R00955, EC 2.7.7.12). Catalysed by UDPglucose--hexose-1-phosphate uridylyltransferase: Shell_1317.

Further reactions:
UDP-alpha-D-galactose <=> UDP-glucose. UDP-glucose <=> UDP-alpha-D-galactose (R00291, EC 5.1.3.2). Catalysed by UDP-glucose 4-epimerase: Shell_0525, Shell_0840, Shell_0881.
Lactose => alpha-D-Glucose + D-Galactose. Lactose + H2O <=> alpha-D-Glucose + D-Galactose (R01678, EC 3.2.1.23). Catalysed by beta-galactosidase: Shell_0804.
alpha-D-Glucose <=> alpha-D-Glucose 6-phosphate. ATP + alpha-D-Glucose <=> ADP + alpha-D-Glucose 6-phosphate (R01786, EC 2.7.1.2). Catalysed by glucokinase: Shell_0930.
Galactan => D-Galactose. Galactan + H2O <=> D-Galactose + Galactan (R01105, EC 3.2.1.23). Catalysed by beta-galactosidase: Shell_0804.
D-Glucose 1-phosphate <=> alpha-D-Glucose 6-phosphate (R00959, EC 5.4.2.2). Catalysed by phosphomannomutase / phosphoglucomutase: Shell_1165.

Modules complete in this genome:
UDP-Gal biosynthesis, Gal => UDP-Gal (M00554)
